Cell cycle organisation > DNA replication > elongation > single-stranded-DNA binding RPA complex > component RPA2
Miscanthus sinensis, MapMan bin assignment (PLAZA 5.0)

Identifier: 13.2.3.5.2
Parent bin: Cell cycle organisation > DNA replication > elongation > single-stranded-DNA binding RPA complex

Genes assigned to this bin (6):
Misin18G243700 Misin19G247900 Misin07G555700 MisinT029800 Misin07G417000 Misin08G211700
